AGORA2 Bacillus subtilis subsp subtilis str RO NN 1: Heme synthesis
Organism: Bacillus subtilis subsp subtilis str RO NN 1
10 reactions and 12 genes.

1. glutamate-1-semialdehyde aminotransferase, EC 5.4.3.8
   L-Glutamate 1-semialdehyde <-> 5-Amino-4-oxopentanoate  (cytosol)
   Genes: I33_RS13310 or I33_RS04560

2. Porphobilinogen Synthase, EC 4.2.1.24
   2 5-Amino-4-oxopentanoate -> 2 Water + proton + Porphobilinogen  (cytosol)
   Genes: I33_RS13315

3. Hydroxymethylbilane Synthase, EC 2.5.1.61, 4.3.1.8
   Water + 4 Porphobilinogen -> Hydroxymethylbilane + 4 Ammonium  (cytosol)
   Genes: I33_RS13325

4. Uroporphyrinogen-Iii Synthase, EC 4.2.1.75
   Hydroxymethylbilane -> Water + Uroporphyrinogen III  (cytosol)
   Genes: I33_RS01815 or I33_RS13320

5. Uroporphyrinogen Decarboxylase (Uroporphyrinogen Iii), EC 4.1.1.37
   4 proton + Uroporphyrinogen III -> 4 Carbon dioxide + Coproporphyrinogen III  (cytosol)
   Genes: I33_RS05360

6. Coproporphyrinogen Oxidase (O2 Required), EC 1.3.3.3
   Coproporphyrinogen III + 2 proton + O2 -> 2 Carbon dioxide + 2 Water + Protoporphyrinogen IX  (cytosol)
   Genes: I33_RS12300

7. protoporphyrin hydrolase, EC 1.3.3.4
   3 O2 + 2 Protoporphyrinogen IX -> 6 Water + 2 Protoporphyrin  (cytosol)
   Genes: I33_RS05370

8. Ferrochelatase, Cytosol
   Fe2+ + Protoporphyrin -> 2 proton + Protoheme  (cytosol)
   Genes: I33_RS05365

9. Heme O synthase, EC 2.5.1.-
   Farnesyl diphosphate + Water + Protoheme -> Heme O + Diphosphate  (cytosol)
   Genes: I33_RS07785 or I33_RS06365

10. uroporphyrinogen decarboxylase (uroporphyrinogen I), EC 4.1.1.37
   UroporphyrinogenI + 4 proton -> 4 Carbon dioxide + Coproporphyrinogen I  (cytosol)
   Genes: I33_RS05360

Genes: I33_RS12300, I33_RS05365, I33_RS13310, I33_RS04560, I33_RS07785, I33_RS06365, I33_RS13325, I33_RS13315, I33_RS05370, I33_RS01815, I33_RS13320, I33_RS05360